Tricarboxylic acid cycle in Pyricularia grisea

Class: Carbohydrate metabolism. Proteins placed by automatic annotation (unreviewed entries).

Sub-pathway: succinate from succinyl-CoA (ligase route)
Step 1 of 1: succinate--CoA ligase (ADP-forming) (EC 6.2.1.5). Genes: Q5EMY4, PgNI_06060 (A0A6P8B4V2), PgNI_06583 (A0A6P8B726)
  succinate + ATP + CoA = succinyl-CoA + ADP + phosphate [RHEA:17661]

Sub-pathway: fumarate from succinate (eukaryal route)
Step 1 of 1: succinate dehydrogenase (EC 1.3.5.1). Genes: Q5G5B8, PgNI_11734 (A0A6P8AN30), PgNI_11733 (A0A6P8ANG3)
  a quinone + succinate = fumarate + a quinol [RHEA:40523]
